# Phenylalanine, tyrosine and tryptophan biosynthesis - Apium graveolens (celery)
KEGG pathway agrv00400
Organism: Apium graveolens (celery) (Eukaryotes > Plants > Eudicots > Parsley family)
Genes are placed on KEGG's reference pathway by orthology. The organism may not use every step.
Only part of this genome's gene assignments is listed here.
Class: Metabolism > Amino acid metabolism

Tryptophan biosynthesis, chorismate => tryptophan (module M00023, complete in this genome):
1. Chorismate => Anthranilate. Chorismate + Ammonia <=> Anthranilate + Pyruvate + H2O (R00985, EC 4.1.3.27). Catalysed by anthranilate synthase component I: 141693529; anthranilate synthase component II: 141678988. Alternatively: Chorismate + L-Glutamine <=> Anthranilate + Pyruvate + L-Glutamate (R00986, EC 4.1.3.27). Catalysed by anthranilate synthase component I: 141693529; anthranilate synthase component II: 141678988.
2. Anthranilate <=> N-(5-Phospho-D-ribosyl)anthranilate. Reaction R01073.
3. N-(5-Phospho-D-ribosyl)anthranilate <=> 1-(2-Carboxyphenylamino)-1-deoxy-D-ribulose 5-phosphate. Reaction R03509.
4. 1-(2-Carboxyphenylamino)-1-deoxy-D-ribulose 5-phosphate <=> Indoleglycerol phosphate. Reaction R03508.
5. Indoleglycerol phosphate <=> L-Tryptophan. L-Serine + Indoleglycerol phosphate <=> L-Tryptophan + D-Glyceraldehyde 3-phosphate + H2O (R02722, EC 4.2.1.20). Catalysed by tryptophan synthase alpha chain: 141684090; tryptophan synthase beta chain: 141667767.

Further reactions:
- Shikimate 3-phosphate <=> 5-O-(1-Carboxyvinyl)-3-phosphoshikimate. Phosphoenolpyruvate + Shikimate 3-phosphate <=> Orthophosphate + 5-O-(1-Carboxyvinyl)-3-phosphoshikimate (R03460, EC 2.5.1.19). Catalysed by 3-phosphoshikimate 1-carboxyvinyltransferase: 141701696.
- Phenylpyruvate <=> L-Phenylalanine. L-Phenylalanine + 2-Oxoglutarate <=> Phenylpyruvate + L-Glutamate (R00694, EC 2.6.1.1, 2.6.1.9). Catalysed by aspartate aminotransferase, chloroplastic: 141671535; histidinol-phosphate aminotransferase: 141678876; aspartate aminotransferase, mitochondrial: 141698567; bifunctional aspartate aminotransferase and glutamate/aspartate-prephenate aminotransferase: 141672469.
- 3-(4-Hydroxyphenyl)pyruvate <=> L-Tyrosine. L-Tyrosine + 2-Oxoglutarate <=> 3-(4-Hydroxyphenyl)pyruvate + L-Glutamate (R00734, EC 2.6.1.1, 2.6.1.9). Catalysed by aspartate aminotransferase, chloroplastic: 141671535; histidinol-phosphate aminotransferase: 141678876; aspartate aminotransferase, mitochondrial: 141698567; bifunctional aspartate aminotransferase and glutamate/aspartate-prephenate aminotransferase: 141672469.
- Prephenate => L-Arogenate. Oxaloacetate + L-Arogenate <=> L-Aspartate + Prephenate (R01731, EC 2.6.1.78). Catalysed by bifunctional aspartate aminotransferase and glutamate/aspartate-prephenate aminotransferase: 141672469.
- Prephenate => L-Arogenate. L-Arogenate + 2-Oxoglutarate <=> Prephenate + L-Glutamate (R07276, EC 2.6.1.79). Catalysed by bifunctional aspartate aminotransferase and glutamate/aspartate-prephenate aminotransferase: 141672469.
- Indoleglycerol phosphate <=> Indole. Indoleglycerol phosphate <=> Indole + D-Glyceraldehyde 3-phosphate (R02340, EC 4.2.1.20). Catalysed by tryptophan synthase alpha chain: 141684090; tryptophan synthase beta chain: 141667767.
- Indole => L-Tryptophan. L-Serine + Indole <=> L-Tryptophan + H2O (R00674, EC 4.2.1.20). Catalysed by tryptophan synthase alpha chain: 141684090; tryptophan synthase beta chain: 141667767.

Modules complete in this genome:
- Shikimate pathway, phosphoenolpyruvate + erythrose-4P => chorismate (M00022)
- Tryptophan biosynthesis, chorismate => tryptophan (M00023)
